L-arginine biosynthesis in Paramesorhizobium salinisoli

Class: Amino-acid biosynthesis. Proteins placed by automatic annotation (unreviewed entries).

Sub-pathway: N(2)-acetyl-L-ornithine from L-glutamate
Step 1 of 4: amino-acid N-acetyltransferase (EC 2.3.1.1); glutamate N-acetyltransferase (EC 2.3.1.35). Genes: argJ (DUT91_18990, A0A368JZT7)
  L-glutamate + acetyl-CoA = N-acetyl-L-glutamate + CoA + H(+) [RHEA:24292]
  N(2)-acetyl-L-ornithine + L-glutamate = N-acetyl-L-glutamate + L-ornithine [RHEA:15349]
Step 2 of 4: acetylglutamate kinase (EC 2.7.2.8). Genes: argB (DUT91_04815, A0A368K5Z7)
  N-acetyl-L-glutamate + ATP = N-acetyl-L-glutamyl 5-phosphate + ADP [RHEA:14629]
Step 3 of 4: N-acetyl-gamma-glutamyl-phosphate reductase (EC 1.2.1.38). Genes: argC (DUT91_20580, A0A368JYH8)
  N-acetyl-L-glutamate 5-semialdehyde + phosphate + NADP(+) = N-acetyl-L-glutamyl 5-phosphate + NADPH + H(+) [RHEA:21588]
Step 4 of 4: acetylornithine transaminase (EC 2.6.1.11). Genes: argD (DUT91_04165, A0A368K991)
  N(2)-acetyl-L-ornithine + 2-oxoglutarate = N-acetyl-L-glutamate 5-semialdehyde + L-glutamate [RHEA:18049]

Sub-pathway: carbamoyl phosphate from bicarbonate
Step 1 of 1: carbamoyl-phosphate synthase (glutamine-hydrolyzing) (EC 6.3.5.5). Genes: carA (DUT91_01580, A0A368K8G5)
  hydrogencarbonate + L-glutamine + 2 ATP + H2O = carbamoyl phosphate + L-glutamate + 2 ADP + phosphate + 2 H(+) [RHEA:18633]
  L-glutamine + H2O = L-glutamate + NH4(+) [RHEA:15889]
Step 1 of 1: carbamoyl-phosphate synthase (glutamine-hydrolyzing) (EC 6.3.5.5); carbamoyl-phosphate synthase (ammonia) (EC 6.3.4.16). Genes: carB (DUT91_01590, A0A368K826)
  hydrogencarbonate + L-glutamine + 2 ATP + H2O = carbamoyl phosphate + L-glutamate + 2 ADP + phosphate + 2 H(+) [RHEA:18633]
  hydrogencarbonate + NH4(+) + 2 ATP = carbamoyl phosphate + 2 ADP + phosphate + 2 H(+) [RHEA:18029]

Sub-pathway: L-arginine from L-ornithine and carbamoyl phosphate
Step 2 of 3: argininosuccinate synthase (EC 6.3.4.5). Genes: argG (DUT91_05905, A0A368K8N6)
  L-citrulline + L-aspartate + ATP = 2-(N(omega)-L-arginino)succinate + AMP + diphosphate + H(+) [RHEA:10932]
Step 3 of 3: argininosuccinate lyase (EC 4.3.2.1). Genes: argH (DUT91_18795, A0A368JZ52)
  2-(N(omega)-L-arginino)succinate = fumarate + L-arginine [RHEA:24020]
